# Lipid metabolism > fatty acid biosynthesis > endoplasmic reticulum-localized fatty acid elongase (FAE) system > very long chain fatty acid elongation

Organism: Solanum lycopersicum
Source: MapMan bin assignment (PLAZA 5.0)

Lipid metabolism > fatty acid biosynthesis > endoplasmic reticulum-localized fatty acid elongase (FAE) system > very long chain fatty acid elongation > catalytic protein (CER2) (2):
LOC101245886, LOC101252161

Identifier: 5.1.6.2
Parent bin: Lipid metabolism > fatty acid biosynthesis > endoplasmic reticulum-localized fatty acid elongase (FAE) system
Child terms with annotated genes: Lipid metabolism > fatty acid biosynthesis > endoplasmic reticulum-localized fatty acid elongase (FAE) system > very long chain fatty acid elongation > catalytic protein (CER2) (2)
